Organism: Lonicera japonica
Source: MapMan bin assignment (PLAZA 5.0)

Genes assigned to this bin (4):
Lj2C1101T10, Lj2C384T5, Lj2C384T6, Lju124C40G7

MapMan bin: Protein homeostasis > proteolysis > metallopeptidase activities > M16 families > peptidase (Nardilysin-like)
Identifier: 19.4.5.4.2
Parent bin: Protein homeostasis > proteolysis > metallopeptidase activities > M16 families
